Pathway: Homologous recombination - Centruroides vittatus (striped bark scorpion)
KEGG pathway cvs03440
Organism: Centruroides vittatus (striped bark scorpion) (Eukaryotes > Animals > other Arthropods > Chelicerates)
Derived from the reference map by orthology, which does not show that the pathway is active here.
Only part of this genome's gene assignments is listed here.
Class: Genetic Information Processing > Replication and repair

Interactions and regulation (reference wiring, genes placed by orthology):
* rad50 binds mre11.
* rad50 is linked to nbs (relation type not given).
* 136968932 [BRIP1] binds 136970477 [TOPBP1].
* 136972793 [BABAM] binds 136986878 [BRE] and 136984600 [BRCC3].

Genes:
* PNPase (136978373): polyribonucleotide nucleotidyltransferase [K00962; EC 2.7.7.8]
* 136969568: DNA replication licensing factor MCM5 [K02209; EC 5.6.2.3]
* Mcm7 (136985196): DNA replication licensing factor MCM7 [K02210; EC 5.6.2.3]
* dpa (136987403): DNA replication licensing factor MCM4 [K02212; EC 5.6.2.3]
* grp (136975935): serine/threonine-protein kinase CHEK1 [K02216; EC 2.7.11.1]
* PolD1 (136987847): DNA polymerase delta subunit 1 [K02327; EC 2.7.7.7]
* PolD2 (136977173): DNA polymerase delta subunit 2 [K02328]
* Mcm2 (136968933): DNA replication licensing factor MCM2 [K02540; EC 5.6.2.3]
* Mcm3 (136988543): DNA replication licensing factor MCM3 [K02541; EC 5.6.2.3]
* 136985737: DNA replication licensing factor MCM6 [K02542; EC 5.6.2.3]
* Rad1 (136974884): cell cycle checkpoint protein [K02830; EC 3.1.11.2]
* mtSSB (136983046): single-strand DNA-binding protein [K03111]
* Top3alpha (136987693): DNA topoisomerase III [K03165; EC 5.6.2.1]
* Top3beta (136989927): DNA topoisomerase III [K03165; EC 5.6.2.1]
* 136983234: DNA polymerase delta subunit 3 [K03504]
* spn-A (136974360): DNA repair protein RAD51 [K04482]
* tefu (136986723): serine-protein kinase ATM [K04728; EC 2.7.11.1]
* mei-41 (136983936): serine/threonine-protein kinase ATR [K06640; EC 2.7.11.1]
* 136972029: serine/threonine-protein kinase CHEK2 [K06641; EC 2.7.11.1]
* Rad17 (136985580): cell cycle checkpoint protein [K06662]
* RPA1 (136986702): replication factor A1 [K07466]
* Mlh1 (136977205): DNA mismatch repair protein MLH1 [K08734]
* Msh6 (136968717): DNA mismatch repair protein MSH6 [K08737]
* mus81 (136984601): crossover junction endonuclease MUS81 [K08991; EC 3.1.22.-]
* 136975794: ubiquitin-conjugating enzyme E2 N [K10580; EC 2.3.2.23]
* HERC2 (136982278): E3 ubiquitin-protein ligase HERC2 [K10595; EC 2.3.2.26]
* 136970006: BRCA1-associated RING domain protein 1 [K10683]
* Uev1A (136981344): ubiquitin-conjugating enzyme E2 variant [K10704]
* 136982993: ubiquitin-conjugating enzyme E2 variant [K10704]
* 136970477: topoisomerase (DNA) II binding protein 1 [K10728]
* RecQ4 (136970466): ATP-dependent DNA helicase Q4 [K10730; EC 5.6.2.4]
* 136990488: replication factor A3 [K10740]
* Dna2 (136983471): DNA replication ATP-dependent helicase/nuclease Dna2 [K10742; EC 5.6.2.3, 3.1.-.-]
* tos (136969639): exonuclease 1 [K10746; EC 3.1.-.-]
* DNAlig1 (136973675): DNA ligase 1 [K10747; EC 6.5.1.1, 6.5.1.6, 6.5.1.7]
* mre11 (136976966): double-strand break repair protein MRE11 [K10865]
* rad50 (136976263): DNA repair protein RAD50 [K10866; EC 3.6.-.-]
* nbs (136984527): nibrin [K10867]
* 136989885: RAD51-like protein 2 [K10870]
* Rad51D (136968937): RAD51-like protein 3 [K10871]
* okr (136976544): DNA repair and recombination protein RAD54 and RAD54-like protein [K10875; EC 5.6.2.-]
* 136976234: DNA repair and recombination protein RAD54B [K10877; EC 5.6.2.-]
* 136979658: DNA-repair protein XRCC2 [K10879]
* 136979310: DNA-repair protein XRCC3 [K10880]
* Sem1 (136989983): 26 proteasome complex subunit DSS1 [K10881]
* 136968785: werner syndrome ATP-dependent helicase [K10900; EC 5.6.2.4]
* 136975134: bloom syndrome protein [K10901; EC 5.6.2.4]
* 136984392: ATP-dependent DNA helicase Q5 [K10902; EC 5.6.2.4]
* Hus1-like (136976176): HUS1 checkpoint protein [K10903]
* 136975060: RecQ-mediated genome instability protein 1 [K10990]
* Rad9 (136980022): cell cycle checkpoint control protein RAD9A [K10994; EC 3.1.11.2]
* 136978908: sister chromatid cohesion protein PDS5 [K11267]
* pds5 (136988712): sister chromatid cohesion protein PDS5 [K11267]
* 136969742: histone H1-III-like [K11275]
* 136974296: histone H1-like [K11275]
* 136974586: histone H1-III-like [K11275]
* 136975070: histone H1-delta-like [K11275]
* 136976681: histone H1, orphon-like [K11275]
* 136984600: BRCA1/BRCA2-containing complex subunit 3 [K11864; EC 3.4.19.-]
* 136986878: BRCA1-A complex subunit BRE [K12173]
* slx1 (136983822): structure-specific endonuclease subunit SLX1 [K15078; EC 3.6.1.-]
* 136969085: ATP-dependent DNA helicase PIF1 [K15255; EC 5.6.2.3]
* Gen (136969087): holliday junction resolvase GEN1/YEN1 [K15338; EC 3.1.-.-]
* 136968932: fanconi anemia group J protein [K15362; EC 5.6.2.3]
* 136977532: synaptonemal complex protein 3-like [K19528]
* 136977681: synaptonemal complex protein 3-like [K19528]
* 136972793: BRISC and BRCA1-A complex member 1 [K20776]
* 136976395: tumor suppressor p53-binding protein 1 [K20915]
* 136989744: E3 SUMO-protein ligase NSE2 [K22756; EC 2.3.2.-]
* 136990496: fidgetin-like protein 1 [K22766; EC 5.6.2.-]
* SMC6 (136985990): structural maintenance of chromosomes protein 6 [K22804]
* Nse1 (136976892): non-structural maintenance of chromosomes element 1 [K22817; EC 2.3.2.27]
* MAGE (136968414): non-structural maintenance of chromosomes element 3 [K22823]
* Nse4 (136974729): non-structural maintenance of chromosomes element 4 [K22825]
* 136969185: zinc finger SWIM domain-containing protein 7 [K25770]
